Nucleotide interconversion in Lactobacillus rapi DSM 19907 JCM 15042
Subsystem of AGORA2 Lactobacillus rapi DSM 19907 JCM 15042, a genome-scale metabolic model of Lactobacillus rapi DSM 19907 JCM 15042, version 2.01. It holds 48 reactions and 28 genes.
Reactions are grouped by the subsystem they have in other AGORA2 strains.

- 2,3-cyclic UMP(1-) + H2O => 3-UMP(2-) + H+ in the cytoplasm. 2,3-Cyclic UMP 3-nucleotidohydrolase (EC 3.1.4.16), encoded by FD12_RS06305.
- 2,3-Cyclic CMP + H2O => 3-cmp + H+ in the cytoplasm. 2,3-Cyclic CMP 3-nucleotidohydrolase (EC 3.1.4.16), encoded by FD12_RS06305.
- 2,3-Cyclic AMP + H2O => 3-AMP(2-) + H+ in the cytoplasm. 2,3-Cyclic AMP 3-nucleotidohydrolase (EC 3.1.4.16), encoded by FD12_RS06305.
- 2,3-Cyclic GMP + H2O => 3-GMP + H+ in the cytoplasm. 2,3-Cyclic GMP 3-nucleotidohydrolase (EC 3.1.4.16), encoded by FD12_RS06305.
- AMP + ATP <=> 2 ADP in the cytoplasm. Adenylate Kinase (EC 2.7.4.3), encoded by FD12_RS11165.
- ADPribose + H2O => AMP + 2 H+ + alpha-D-Ribose 5-phosphate in the cytoplasm. ADPribose Diphosphatase (EC 3.6.1.13), encoded by FD12_RS00240.
- H2O + adenosine 3,5-bismonophosphate(4-) => AMP + phosphate in the cytoplasm. 3, 5-Bisphosphate Nucleotidase (EC 3.1.3.7, 3.1.3.97), no gene assigned.
- ATP + Cytidine => ADP + CMP + H+ in the cytoplasm. ATPcytidine 5-Phosphotransferase (EC 2.7.1.213, 2.7.1.48), encoded by FD12_RS08565.
- Cytidine + GTP => CMP + GDP + H+ in the cytoplasm. cytidine kinase (GTP) (EC 2.7.1.213, 2.7.1.48), encoded by FD12_RS08565.
- Cytidine + ITP(3-) => CMP + H+ + IDP(3-) in the cytoplasm. ITPcytidine 5-phosphotransferase (EC 2.7.4.14), encoded by FD12_RS09200.
- ATP + CMP <=> ADP + CDP in the cytoplasm. Cytidylate Kinase (CMP) (EC 2.7.4.14, 2.7.4.25), encoded by FD12_RS09200.
- ATP + CDP <=> ADP + CTP in the cytoplasm. Nucleoside-Diphosphate Kinase (ATP:CDP) (EC 2.7.4.6), no gene assigned.
- CDP + Reduced thioredoxin => dCDP + H2O + Oxidized thioredoxin in the cytoplasm. Ribonucleoside-Diphosphate Reductase (CDP) (EC 1.17.4.1), encoded by FD12_RS00905 and FD12_RS04960 and FD12_RS00910.
- ATP + dCMP <=> ADP + dCDP in the cytoplasm. Cytidylate Kinase (dCMP) (EC 2.7.4.13, 2.7.4.14, 2.7.4.25), encoded by FD12_RS09200.
- ATP + dCDP <=> ADP + dCTP in the cytoplasm. Nucleoside-Diphosphate Kinase (ATP:dCDP) (EC 2.7.4.6), no gene assigned.
- 2-deoxyadenosine + H2O + H+ => Deoxyinosine + Ammonium in the cytoplasm. Deoxyadenosine Deaminase (EC 3.5.4.4), encoded by FD12_RS05070.
- ATP + 2-deoxyadenosine => ADP + dAMP(2-) + H+ in the cytoplasm. Deoxyadenosine Kinase (EC 2.7.1.145, 2.7.1.74, 2.7.1.76), encoded by (FD12_RS11365 or FD12_RS08190) and (FD12_RS08190 or FD12_RS11365).
- ATP + dAMP(2-) <=> ADP + dADP in the cytoplasm. ATP:AMP Phosphotransferase Ec:2.7.4.11, encoded by FD12_RS11165.
- dATP + GMP <=> dADP + GDP in the cytoplasm. guanylate kinase (GMPdATP) (EC 2.7.4.8), encoded by FD12_RS08725 or FD12_RS08100.
- ATP + Deoxyuridine => ADP + dUMP + H+ in the cytoplasm. Deoxyuridine Kinase (ATP:Deoxyuridine) (EC 2.7.1.145, 2.7.1.21), encoded by FD12_RS10200.
- dUMP + 5,10-Methylenetetrahydrofolate => 7,8-Dihydrofolate + dTMP in the cytoplasm. Thymidylate Synthase (EC 2.1.1.45), encoded by FD12_RS09160.
- ATP + dTMP => ADP + dTDP in the cytoplasm. DTMP Kinase (EC 2.7.4.12, 2.7.4.13, 2.7.4.9), encoded by FD12_RS00865.
- ATP + dTDP <=> ADP + dTTP in the cytoplasm. Nucleoside-Diphosphate Kinase (ATP:dTDP) (EC 2.7.4.6), no gene assigned.
- Deoxyuridine + phosphate <=> 2-Deoxy-D-ribose 1-phosphate + uracil in the cytoplasm. Deoxyuridine Phosphorylase (EC 2.4.2.1, 2.4.2.2, 2.4.2.3, 2.4.2.4), encoded by FD12_RS11010 or FD12_RS11000.
- ATP + GMP <=> ADP + GDP in the cytoplasm. Guanylate Kinase (GMP:ATP) (EC 2.7.4.8), encoded by FD12_RS08725 or FD12_RS08100.
- GMP + 2 H+ + NADPH => IMP + NADP+ + Ammonium in the cytoplasm. GMP Reductase (EC 1.7.1.7), encoded by FD12_RS06440.
- L-aspartate + GTP + IMP => N6-(1,2-Dicarboxyethyl)-AMP + GDP + 2 H+ + phosphate in the cytoplasm. Adenylosuccinate Synthase (EC 6.3.4.4), encoded by FD12_RS06445.
- H2O + IMP + NAD+ => H+ + NADH + Xanthosine 5-phosphate in the cytoplasm. IMP Dehydrogenase (EC 1.1.1.205), encoded by FD12_RS12060.
- Guanosine + H2O => Guanine + D-ribose in the cytoplasm. Guanosine ribohydrolase (EC 3.2.2.1), encoded by FD12_RS04745 or FD12_RS01640 or FD12_RS06340 or FD12_RS12095.
- H2O + Inosine => Hypoxanthine + D-ribose in the cytoplasm. Inosine hydrolase (EC 3.2.2.8), encoded by FD12_RS06340 or FD12_RS01640 or FD12_RS04745 or FD12_RS12095.
- ATP + GDP <=> ADP + GTP in the cytoplasm. Nucleoside-Diphosphate Kinase (ATP:GDP) (EC 2.7.4.6), no gene assigned.
- ATP + UDP <=> ADP + UTP in the cytoplasm. Nucleoside-Diphosphate Kinase (ATP:UDP) (EC 2.7.4.6), no gene assigned.
- ATP + Ammonium + UTP => ADP + CTP + 2 H+ + phosphate in the cytoplasm. CTP Synthase (NH3) (EC 6.3.4.2), encoded by FD12_RS03110.
- Cytidine + UTP => CMP + H+ + UDP in the cytoplasm. UTPcytidine 5-phosphotransferase (EC 2.7.1.48), encoded by FD12_RS08565.
- Adenosine + phosphate <=> Adenine + alpha-D-Ribose 1-phosphate in the cytoplasm. Purine-Nucleoside Phosphorylase (Adenosine) (EC 2.4.2.1), encoded by FD12_RS11010.
- Adenine + H2O + H+ => Hypoxanthine + Ammonium in the cytoplasm. adenine deaminase (EC 3.5.4.2), encoded by FD12_RS05080.
- phosphate + xanthosine <=> alpha-D-Ribose 1-phosphate + Xanthine in the cytoplasm. Purine-Nucleoside Phosphorylase (Xanthosine) (EC 2.4.2.-, 2.4.2.1), encoded by FD12_RS11010.
- ADP + Reduced thioredoxin => dADP + H2O + Oxidized thioredoxin in the cytoplasm. Ribonucleoside-Diphosphate Reductase (ADP) (EC 1.17.4.1), encoded by FD12_RS00905 and FD12_RS00910 and FD12_RS04960.
- GDP + Reduced thioredoxin => dGDP + H2O + Oxidized thioredoxin in the cytoplasm. Ribonucleoside-Diphosphate Reductase (GDP) (EC 1.17.4.1), encoded by FD12_RS00910 and FD12_RS04960 and FD12_RS00905.
- ATP + dGMP <=> ADP + dGDP in the cytoplasm. Deoxyguanylate Kinase (dGMP:ATP) (EC 2.7.4.12, 2.7.4.13, 2.7.4.8), encoded by FD12_RS08725 or FD12_RS08100.
- ATP + dGDP <=> ADP + dGTP in the cytoplasm. Nucleoside-Diphosphate Kinase (ATP:dGDP) (EC 2.7.4.6), no gene assigned.
- dGTP + H2O => Deoxyguanosine + triphosphate(5-) in the cytoplasm. Nucleoside triphosphate tripolyhydrolase (EC 3.1.5.1), encoded by FD12_RS03090.
- ATP + Deoxyguanosine => ADP + dGMP + H+ in the cytoplasm. ATP:Deoxyguanosine 5-Phosphotransferase (EC 2.7.1.113), encoded by (FD12_RS11365 or FD12_RS08190) and (FD12_RS08190 or FD12_RS11365).
- AMP + triphosphate(5-) <=> ADP + Diphosphate in the cytoplasm. adenylate kinase (Inorganic triphosphate) (EC 2.7.4.3), encoded by FD12_RS11165.
- Reduced thioredoxin + UDP => dUDP + H2O + Oxidized thioredoxin in the cytoplasm. Ribonucleoside-Diphosphate Reductase (UDP) (EC 1.17.4.1), encoded by FD12_RS00910 and FD12_RS04960 and FD12_RS00905.
- ATP + Thymidine => ADP + dTMP + H+ in the cytoplasm. Thymidine Kinase (ATP:Thymidine) (EC 2.7.1.145, 2.7.1.21), encoded by FD12_RS10200.
- ATP + UMP <=> ADP + UDP in the cytoplasm. UMP Kinase (EC 2.7.4.14, 2.7.4.22, 2.7.4.4), no gene assigned.
- H2O + xanthosine => D-ribose + Xanthine in the cytoplasm. Xanthosine hydrolase (EC 3.2.2.8), encoded by FD12_RS01640 or FD12_RS06340 or FD12_RS04745 or FD12_RS12095.